LPS lipid A biosynthesis in Pseudobdellovibrio exovorus JSS

Class: Bacterial outer membrane biogenesis. Proteins placed by automatic annotation (unreviewed entries).

Member: UDP-N-acetylglucosamine diphosphorylase (EC 2.7.7.23); glucosamine-1-phosphate N-acetyltransferase (EC 2.3.1.157). Genes: glmU (A11Q_2162, M4VAX9)
  N-acetyl-alpha-D-glucosamine 1-phosphate + UTP + H(+) = UDP-N-acetyl-alpha-D-glucosamine + diphosphate [RHEA:13509]
  alpha-D-glucosamine 1-phosphate + acetyl-CoA = N-acetyl-alpha-D-glucosamine 1-phosphate + CoA + H(+) [RHEA:13725]
